Organism: Aquabacterium lacunae. Proteins placed by automatic annotation (unreviewed entries).

Sub-pathway: thiamine diphosphate from thiamine phosphate
Step 1 of 1: thiamine-phosphate kinase (EC 2.7.4.16). Genes: thiL (EYS42_16175, A0A4Q9H1A2)
  thiamine phosphate + ATP = thiamine diphosphate + ADP [RHEA:15913]

Not placed at a step:
Member: phosphomethylpyrimidine synthase (EC 4.1.99.17). Genes: thiC (EYS42_13405, A0A4Q9GYS4)
  5-amino-1-(5-phospho-beta-D-ribosyl)imidazole + S-adenosyl-L-methionine = 4-amino-2-methyl-5-(phosphooxymethyl)pyrimidine + CO + 5'-deoxyadenosine + formate + L-methionine + 3 H(+) [RHEA:24840]
Member: thiazole synthase (EC 2.8.1.10). Genes: thiG (EYS42_13390, A0A4Q9GWG8)
  [ThiS sulfur-carrier protein]-C-terminal-Gly-aminoethanethioate + 2-iminoacetate + 1-deoxy-D-xylulose 5-phosphate = [ThiS sulfur-carrier protein]-C-terminal Gly-Gly + 2-[(2R,5Z)-2-carboxy-4-methylthiazol-5(2H)-ylidene]ethyl phosphate + 2 H2O + H(+) [RHEA:26297]
Other members. Genes: EYS42_13385 (A0A4Q9GX94), EYS42_02270 (A0A4Q9H2G0)

Pathway: thiamine diphosphate biosynthesis (cofactor biosynthesis) in Aquabacterium lacunae.
